Pathway: Starch and sucrose metabolism - Vibrio campbellii ATCC BAA-1116
KEGG pathway vca00500
Organism: Vibrio campbellii ATCC BAA-1116 (Prokaryotes > Bacteria > other Gammaproteobacteria > Vibrio)
Genes are placed on KEGG's reference pathway by orthology. The organism may not use every step.
Class: Metabolism > Carbohydrate metabolism

[Reactions]
  D-Glucose 1-phosphate => UDP-glucose. UTP + D-Glucose 1-phosphate <=> Diphosphate + UDP-glucose (R00289, EC 2.7.7.9). Catalysed by UTP--glucose-1-phosphate uridylyltransferase: M892_12675.
  Cellobiose => D-Glucose. Cellobiose + H2O <=> 2 D-Glucose (R00306, EC 3.2.1.21). Catalysed by beta-glucosidase: M892_27415; beta-glucosidase: M892_17970.
  Cellobiose => 6-Phospho-beta-D-glucosyl-(1,4)-D-glucose. Protein N(pi)-phospho-L-histidine + Cellobiose <=> Protein histidine + 6-Phospho-beta-D-glucosyl-(1,4)-D-glucose (R11172, EC 2.7.1.205). Catalysed by cellobiose PTS system EIIA component: M892_13075; cellobiose PTS system EIIB component: M892_13065.
  Cellodextrin => Cellobiose + D-Glucose. Cellodextrin + (n-2) H2O <=> (n-2) D-Glucose + Cellobiose (R02887, EC 3.2.1.21). Catalysed by beta-glucosidase: M892_27415; beta-glucosidase: M892_17970.
  beta-D-Glucoside => D-Glucose. beta-D-Glucoside + H2O <=> D-Glucose + ROH (R03527, EC 3.2.1.21). Catalysed by beta-glucosidase: M892_27415; beta-glucosidase: M892_17970.

[Compounds on the reference map, across all species]
UDP-glucose; D-Glucose; D-Fructose 6-phosphate; Sucrose; D-Glucose 6-phosphate; D-Fructose; D-Glucose 1-phosphate; Cellobiose; Maltose; Isomaltose; Starch; Dextran; GDP-glucose; ADP-glucose; CDP-glucose; beta-D-Glucose 1-phosphate; alpha,alpha'-Trehalose 6-phosphate; Amylose; Dextrin; Cellulose; beta-D-Glucoside; 1,3-beta-D-Glucan; Cyclomaltodextrin; alpha,alpha-Trehalose; alpha-D-Glucose 1,6-bisphosphate; Levanbiose; Cellodextrin; Maltodextrin; Sucrose 6'-phosphate; Maltose 6'-phosphate; (2,1-beta-D-Fructosyl)n; 6-Phospho-beta-D-glucosyl-(1,4)-D-glucose; 3-Ketosucrose; Levan; 1-alpha-D-[(1->4)-alpha-D-Glucosyl](n-1)-alpha-D-glucopyranoside; Sucrose 6-phosphate; alpha-Maltose 1-phosphate

[Modules complete in this genome]
  Glycogen degradation, glycogen => glucose-6P (M00855)
  Glycogen biosynthesis, glucose-1P => glycogen/starch (M00854)

[Related pathways]
  Glycolysis / Gluconeogenesis; Mycolic acid biosynthesis; Amino sugar and nucleotide sugar metabolism
